Ubiquinone and other terpenoid-quinone biosynthesis - Methylophaga thalassica
KEGG pathway mtha00130
Organism: Methylophaga thalassica (Prokaryotes > Bacteria > other Gammaproteobacteria > Methylophaga)
Derived from the reference map by orthology, which does not show that the pathway is active here.
Class: Metabolism > Metabolism of cofactors and vitamins

Ubiquinone biosynthesis, prokaryotes, chorismate (+ polyprenyl-PP) => ubiquinol (module M00117, complete in this genome):
1) Chorismate <=> 4-Hydroxybenzoate. 4-Hydroxybenzoate + Pyruvate <=> Chorismate (R01302, EC 4.1.3.40). Catalysed by chorismate lyase: VSX76_14155.
2) 4-Hydroxybenzoate + all-trans-Polyprenyl diphosphate => 4-Hydroxy-3-polyprenylbenzoate. all-trans-Polyprenyl diphosphate + 4-Hydroxybenzoate <=> 4-Hydroxy-3-polyprenylbenzoate + Diphosphate (R05000, EC 2.5.1.39). Catalysed by 4-hydroxybenzoate polyprenyltransferase: ubiA (VSX76_14150).
3) 4-Hydroxy-3-polyprenylbenzoate => 2-Polyprenylphenol. 2-Polyprenylphenol + CO2 <=> 4-Hydroxy-3-polyprenylbenzoate (R04985, EC 4.1.1.98). Catalysed by 4-hydroxy-3-polyprenylbenzoate decarboxylase: ubiD (VSX76_14760); flavin prenyltransferase: VSX76_04750.
4) 2-Polyprenylphenol => 2-Polyprenyl-6-hydroxyphenol. 2-Polyprenylphenol + NADPH + H+ + Oxygen <=> 2-Polyprenyl-6-hydroxyphenol + NADP+ + H2O (R08768, EC 1.14.13.240). Catalysed by 2-polyprenylphenol 6-hydroxylase: VSX76_13490.
5) 2-Polyprenyl-6-hydroxyphenol => 2-Polyprenyl-6-methoxyphenol. 2-Polyprenyl-6-hydroxyphenol + S-Adenosyl-L-methionine <=> 2-Polyprenyl-6-methoxyphenol + S-Adenosyl-L-homocysteine (R08769, EC 2.1.1.222). Catalysed by 2-polyprenyl-6-hydroxyphenyl methylase / 3-demethylubiquinone-9 3-methyltransferase: ubiG (VSX76_05065).
6) 2-Polyprenyl-6-methoxyphenol => 2-Methoxy-6-all-trans-polyprenyl-1,4-benzoquinol. 2-Polyprenyl-6-methoxyphenol + Oxygen <=> 2-Methoxy-6-all-trans-polyprenyl-1,4-benzoquinol + H2O (R12658, EC 1.14.13.-). Catalysed by 2-octaprenyl-6-methoxyphenol hydroxylase: ubiH (VSX76_13485).
7) 2-Methoxy-6-all-trans-polyprenyl-1,4-benzoquinol => 5-Methoxy-2-methyl-3-(all-trans-polyprenyl)benzene-1,4-diol. S-Adenosyl-L-methionine + 2-Methoxy-6-all-trans-polyprenyl-1,4-benzoquinol <=> S-Adenosyl-L-homocysteine + 5-Methoxy-2-methyl-3-(all-trans-polyprenyl)benzene-1,4-diol (R09737, EC 2.1.1.201). Catalysed by demethylmenaquinone methyltransferase / 2-methoxy-6-polyprenyl-1,4-benzoquinol methylase: ubiE (VSX76_04780).
8) 5-Methoxy-2-methyl-3-(all-trans-polyprenyl)benzene-1,4-diol => 3-Demethylubiquinol. 5-Methoxy-2-methyl-3-(all-trans-polyprenyl)benzene-1,4-diol + Reduced acceptor + Oxygen <=> 3-Demethylubiquinol + Acceptor + H2O (R12067, EC 1.14.99.60). Catalysed by 3-demethoxyubiquinol 3-hydroxylase: coq7 (VSX76_12090).
9) 3-Demethylubiquinol => Ubiquinol. S-Adenosyl-L-methionine + 3-Demethylubiquinol <=> S-Adenosyl-L-homocysteine + Ubiquinol (R12657, EC 2.1.1.64). Catalysed by 2-polyprenyl-6-hydroxyphenyl methylase / 3-demethylubiquinone-9 3-methyltransferase: ubiG.

Further reactions:
* Demethylmenaquinol => Menaquinol. Demethylmenaquinol + S-Adenosyl-L-methionine <=> Menaquinol + S-Adenosyl-L-homocysteine (R09736, EC 2.1.1.163). Catalysed by demethylmenaquinone methyltransferase / 2-methoxy-6-polyprenyl-1,4-benzoquinol methylase: ubiE.
* Phylloquinone => Phylloquinol. Phylloquinone + NADH + H+ <=> Phylloquinol + NAD+ (R03816, EC 1.6.5.2). Catalysed by NAD(P)H dehydrogenase (quinone): wrbA (VSX76_06355).
* Links 2-Polyprenyl-3-methyl-6-methoxy-1,4-benzoquinone and 2-Polyprenyl-3-methyl-5-hydroxy-6-methoxy-1,4-benzoquinone. 2-Polyprenyl-3-methyl-6-methoxy-1,4-benzoquinone + Reduced acceptor + Oxygen <=> 2-Polyprenyl-3-methyl-5-hydroxy-6-methoxy-1,4-benzoquinone + Acceptor + H2O (R08775, EC 1.14.13.-). Catalysed by 3-demethoxyubiquinol 3-hydroxylase: coq7.
* Menaquinone => Menaquinol. Menaquinone + H+ + NADH <=> Menaquinol + NAD+ (R02964, EC 1.6.5.2). Catalysed by NAD(P)H dehydrogenase (quinone): wrbA.
* 2-Polyprenyl-6-methoxyphenol + Oxygen <=> 2-Polyprenyl-6-methoxy-1,4-benzoquinone + H2O (R08773, EC 1.14.13.-). Catalysed by 2-octaprenyl-6-methoxyphenol hydroxylase: ubiH.
* 2-Polyprenyl-6-methoxy-1,4-benzoquinone + S-Adenosyl-L-methionine <=> 2-Polyprenyl-3-methyl-6-methoxy-1,4-benzoquinone + S-Adenosyl-L-homocysteine (R08774). Catalysed by demethylmenaquinone methyltransferase / 2-methoxy-6-polyprenyl-1,4-benzoquinol methylase: ubiE.

Modules complete in this genome:
* Ubiquinone biosynthesis, prokaryotes, chorismate (+ polyprenyl-PP) => ubiquinol (M00117)
